5-aminoimidazole ribonucleotide biosynthesis II in Pleurocladia lacustris
Subsystem of phaeogem Pleurocladia lacustris, a genome-scale metabolic model of Pleurocladia lacustris. It holds 4 reactions and 12 genes.

1. 5-Phospho-D-ribosylamine:glycine ligase (ADP-forming) (GLYRIBONUCSYN-RXN)
   5-phospho-β-D-ribosylamine + ATP + glycine => H+ + ADP + phosphate + N1-(5-phospho-β-D-ribosyl)glycinamide  (cytosol)
   Genes: (P_lacustris_contig111_904_1) or (P_lacustris_contig45_10669_1) or (P_lacustris_contig425_10355_1) or (P_lacustris_contig456_10755_1) or (P_lacustris_contig4_10008_1 and P_lacustris_contig171_4477_1)

2. 2-(Formamido)-N1-(5-phosphoribosyl)acetamidine cyclo-ligase (AIRS-RXN)
   ATP + 2-(formamido)-N1-(5-phospho-β-D-ribosyl)acetamidine => H+ + ADP + phosphate + 5-amino-1-(5-phospho-β-D-ribosyl)imidazole  (cytosol)
   Genes: (P_lacustris_contig45_10669_1) or (P_lacustris_contig111_904_1) or (P_lacustris_contig425_10355_1) or (P_lacustris_contig4_10008_1 and P_lacustris_contig171_4477_1)

3. 5'-Phosphoribosylformylglycinamide:L-glutamine amido-ligase (FGAMSYN-RXN)
   N2-formyl-N1-(5-phospho-β-D-ribosyl)glycinamide + ATP + L-glutamine + H2O => H+ + L-glutamate + ADP + phosphate + 2-(formamido)-N1-(5-phospho-β-D-ribosyl)acetamidine  (cytosol)
   Genes: (P_lacustris_contig525_11648_1) or (P_lacustris_contig525_11649_1) or (P_lacustris_contig525_11648_1 and P_lacustris_contig525_11649_1)

4. 5-Phosphoribosylamine:pyrophosphate phosphoribosyltransferase (PRPPAMIDOTRANS-RXN)
   5-phospho-β-D-ribosylamine + diphosphate + L-glutamate <=> 5-phospho-α-D-ribose 1-diphosphate + L-glutamine + H2O  (cytosol)
   Genes: (P_lacustris_contig570_12168_1) or (P_lacustris_contig8_14575_1) or (P_lacustris_contig125_1808_1) or (P_lacustris_contig2406_7231_1)

Genes: P_lacustris_contig45_10669_1, P_lacustris_contig111_904_1, P_lacustris_contig425_10355_1, P_lacustris_contig4_10008_1, P_lacustris_contig171_4477_1, P_lacustris_contig525_11648_1, P_lacustris_contig525_11649_1, P_lacustris_contig456_10755_1, P_lacustris_contig570_12168_1, P_lacustris_contig8_14575_1, P_lacustris_contig125_1808_1, P_lacustris_contig2406_7231_1